UMP biosynthesis via de novo pathway in Mycobacterium talmoniae

Class: Pyrimidine metabolism. Proteins placed by automatic annotation (unreviewed entries).

Sub-pathway: (S)-dihydroorotate from bicarbonate
Step 1 of 3: carbamoyl-phosphate synthase (glutamine-hydrolyzing) (EC 6.3.5.5); glutaminase (EC 3.5.1.2). Genes: carA (BKN37_24705, A0A1S1MVS1)
  hydrogencarbonate + L-glutamine + 2 ATP + H2O = carbamoyl phosphate + L-glutamate + 2 ADP + phosphate + 2 H(+) [RHEA:18633]
  L-glutamine + H2O = L-glutamate + NH4(+) [RHEA:15889]
Step 1 of 3: carbamoyl-phosphate synthase (glutamine-hydrolyzing) (EC 6.3.5.5); carbamoyl-phosphate synthase (ammonia) (EC 6.3.4.16). Genes: carB (BKN37_24710, A0A1S1MZR6)
  hydrogencarbonate + L-glutamine + 2 ATP + H2O = carbamoyl phosphate + L-glutamate + 2 ADP + phosphate + 2 H(+) [RHEA:18633]
  hydrogencarbonate + NH4(+) + 2 ATP = carbamoyl phosphate + 2 ADP + phosphate + 2 H(+) [RHEA:18029]
Step 2 of 3: aspartate carbamoyltransferase (EC 2.1.3.2). Genes: BKN37_26475 (A0A1S1MR44)
  carbamoyl phosphate + L-aspartate = N-carbamoyl-L-aspartate + phosphate + H(+) [RHEA:20013]
Step 3 of 3: dihydroorotase (EC 3.5.2.3). Genes: pyrC (BKN37_24695, A0A1S1N0E5)
  (S)-dihydroorotate + H2O = N-carbamoyl-L-aspartate + H(+) [RHEA:24296]

Sub-pathway: orotate from (S)-dihydroorotate (quinone route)
Step 1 of 1: dihydroorotate dehydrogenase (quinone) (EC 1.3.5.2). Genes: pyrD (BKN37_25025, A0A1S1N2E9)
  (S)-dihydroorotate + a quinone = orotate + a quinol [RHEA:30187]

Sub-pathway: UMP from orotate
Step 1 of 2: orotate phosphoribosyltransferase (EC 2.4.2.10). Genes: pyrE (BKN37_09265, A0A1S1NKT2)
  orotidine 5'-phosphate + diphosphate = orotate + 5-phospho-alpha-D-ribose 1-diphosphate [RHEA:10380]
Step 2 of 2: orotidine-5'-phosphate decarboxylase (EC 4.1.1.23). Genes: BKN37_24715 (A0A1S1MYR0)
  orotidine 5'-phosphate + H(+) = UMP + CO2 [RHEA:11596]

Not placed at a step:
Other members. Genes: BKN37_03435 (A0A1S1NNT7)
